MapMan bin: Cellular respiration > tricarboxylic acid cycle > citrate synthase (CSY4/5)
Species: Solanum lycopersicum
Database: MapMan bin assignment (MapMan store resource 539)
Identifier: 2.3.1
Parent bin: Cellular respiration > tricarboxylic acid cycle

Genes assigned to this bin (1):
- LOC101249011 (citrate synthase, mitochondrial)
